# RNA processing > organelle machinery > ribonuclease activities > exoribonuclease (RNase R)

Organism: Ceratophyllum demersum
Source: MapMan bin assignment (PLAZA 5.0)

Genes assigned to this bin (2):
- CDE04G1833
- CDE07G0172

Identifier: 16.11.1.2
Parent bin: RNA processing > organelle machinery > ribonuclease activities
